PHAs Metabolism in Cryobacterium arcticum PAMC 27867
Subsystem of EMBL GEMs Cryobacterium arcticum PAMC 27867, a genome-scale metabolic model of Cryobacterium arcticum PAMC 27867. It holds 8 reactions and 1 gene.
The model file names no subsystems; reactions are grouped by the subsystem or pathway that their identifiers have in BiGG, VMH, KEGG or MetaCyc, so a group may be only a fragment of its pathway.

reaction | equation | compartment | EC | gene rule | PMID
3HAACOAT100: 3 Hydroxyacyl ACPCoA Transacylase | (R)-3-Hydroxydecanoyl-[acyl-carrier protein] + CoA ⇌ Acyl carrier protein + (R)-Hydroxydecanoyl-CoA | cytosol | - | - | -
3HAACOAT120: 3 Hydroxyacyl ACPCoA Transacylase | (R)-3-Hydroxydodecanoyl-[acyl-carrier protein] + CoA ⇌ Acyl carrier protein + (R)-3-Hydroxydodecanoyl-CoA | cytosol | - | - | -
3HAACOAT140: 3 Hydroxyacyl ACPCoA Transacylase | (R)-3-Hydroxytetradecanoyl-[acyl-carrier protein] + CoA ⇌ Acyl carrier protein + (R)-3-hydroxytetradecanoyl-coa | cytosol | - | - | -
3HAACOAT80: 3 Hydroxyacyl ACPCoA Transacylase | (R)-3-Hydroxyoctanoyl-[acyl-carrier protein] + CoA ⇌ Acyl carrier protein + (R)-Hydroxyoctanoyl-CoA | cytosol | - | - | -
RHACOAR80: 3R  3 Hydroxyacyl CoANADP oxidoreductase | 3-Oxooctanoyl-CoA + H+ + NADPH ⇌ NADP+ + (R)-Hydroxyoctanoyl-CoA | cytosol | 1.1.1.36 | WP_066598488.1 | -
RHACOAR140: 3R  3 Hydroxyacyl CoANADP oxidoreductase | 3-Oxotetradecanoyl-CoA + H+ + NADPH ⇌ NADP+ + (R)-3-hydroxytetradecanoyl-coa | cytosol | 1.1.1.36 | WP_066598488.1 | -
RHACOAR120: R  Hydroxyacyl CoANADP oxidoreductase | 3-Oxododecanoyl-CoA + H+ + NADPH ⇌ NADP+ + (R)-3-Hydroxydodecanoyl-CoA | cytosol | - | WP_066598488.1 | -
RHACOAR100: 3R  3 Hydroxyacyl CoANADP oxidoreductase | 3-Oxodecanoyl-CoA + H+ + NADPH ⇌ NADP+ + (R)-Hydroxydecanoyl-CoA | cytosol | 1.1.1.36 | WP_066598488.1 | -